Phytyl-PP biosynthesis

Organism: Marchantia polymorpha
Source: Plant Reactome R-MPO-1119602; GO: phytyl diphosphate biosynthetic process (GO:0033521)

Inferred computationally, by protein orthology, from the curated rice pathway; names of forms and residue numbers follow that pathway's proteins.

Parent pathway: Secondary metabolism

Steps in order:

Reaction 1: geranylgeranyl diphosphate+NADPH->dihydrogeranylgeranyl-PP+NADP+
Equation: geranylgeranyl diphosphate + NADPH => dihydrogeranylgeranyl-PP + NADP+
Takes place in: plastid stroma
Enzyme or catalyst: Mp4g20130, oxidoreductase activity, acting on the CH-CH group of donors, NAD or NADP as acceptor (EC 1.3.1)
Where:
  geranylgeranyl diphosphate = 2-trans,6-trans,10-trans-geranylgeranyl diphosphate
Next: step 2

Reaction 2: dihydrogeranylgeranyl-PP+NADPH->tetrahydrogeranylgeranyl-PP+NADP+
Equation: NADPH + dihydrogeranylgeranyl-PP => tetrahydrogeranylgeranyl-PP + NADP+
Takes place in: plastid stroma
Enzyme or catalyst: Mp4g20130, oxidoreductase activity, acting on the CH-CH group of donors, NAD or NADP as acceptor (EC 1.3.1)
Next: step 3

Reaction 3: tetrahydrogeranylgeranyl-PP+NADPH->phytyl-PP+NADP+
Equation: tetrahydrogeranylgeranyl-PP + NADPH => phytyl-PP + NADP+
Takes place in: plastid stroma
Enzyme or catalyst: Mp4g20130, oxidoreductase activity, acting on the CH-CH group of donors, NAD or NADP as acceptor (EC 1.3.1)
Where:
  phytyl-PP = (E)-3,7,11,15-tetramethylhexadec-2-en-1-yl diphosphate

Participating genes (1): Mp4g20130